Organism: Salmo trutta. Proteins placed by automatic annotation (unreviewed entries).

Sub-pathway: (S)-3-hydroxy-3-methylglutaryl-CoA from 3-isovaleryl-CoA
Step 1 of 3: isovaleryl-CoA dehydrogenase (EC 1.3.8.4); short-chain acyl-CoA dehydrogenase (EC 1.3.8.1). Genes: IVD (A0A674AKX3)
  3-methylbutanoyl-CoA + oxidized [electron-transfer flavoprotein] + H(+) = 3-methylbut-2-enoyl-CoA + reduced [electron-transfer flavoprotein] [RHEA:12276]
  butanoyl-CoA + oxidized [electron-transfer flavoprotein] + H(+) = (2E)-butenoyl-CoA + reduced [electron-transfer flavoprotein] [RHEA:24004]
  pentanoyl-CoA + oxidized [electron-transfer flavoprotein] + H(+) = (2E)-pentenoyl-CoA + reduced [electron-transfer flavoprotein] [RHEA:43456]
  hexanoyl-CoA + oxidized [electron-transfer flavoprotein] + H(+) = (2E)-hexenoyl-CoA + reduced [electron-transfer flavoprotein] [RHEA:43464]
Step 1 of 3: isovaleryl-CoA dehydrogenase (EC 1.3.8.4); short-chain acyl-CoA dehydrogenase (EC 1.3.8.1). Genes: IVD (A0A674AK85)
  3-methylbutanoyl-CoA + oxidized [electron-transfer flavoprotein] + H(+) = 3-methylbut-2-enoyl-CoA + reduced [electron-transfer flavoprotein] [RHEA:12276]
  butanoyl-CoA + oxidized [electron-transfer flavoprotein] + H(+) = (2E)-butenoyl-CoA + reduced [electron-transfer flavoprotein] [RHEA:24004]
  hexanoyl-CoA + oxidized [electron-transfer flavoprotein] + H(+) = (2E)-hexenoyl-CoA + reduced [electron-transfer flavoprotein] [RHEA:43464]
  pentanoyl-CoA + oxidized [electron-transfer flavoprotein] + H(+) = (2E)-pentenoyl-CoA + reduced [electron-transfer flavoprotein] [RHEA:43456]
Step 1 of 3: isovaleryl-CoA dehydrogenase (EC 1.3.8.4); short-chain acyl-CoA dehydrogenase (EC 1.3.8.1). Genes: IVD (A0A674AL74)
  3-methylbutanoyl-CoA + oxidized [electron-transfer flavoprotein] + H(+) = 3-methylbut-2-enoyl-CoA + reduced [electron-transfer flavoprotein] [RHEA:12276]
  hexanoyl-CoA + oxidized [electron-transfer flavoprotein] + H(+) = (2E)-hexenoyl-CoA + reduced [electron-transfer flavoprotein] [RHEA:43464]
  pentanoyl-CoA + oxidized [electron-transfer flavoprotein] + H(+) = (2E)-pentenoyl-CoA + reduced [electron-transfer flavoprotein] [RHEA:43456]
  butanoyl-CoA + oxidized [electron-transfer flavoprotein] + H(+) = (2E)-butenoyl-CoA + reduced [electron-transfer flavoprotein] [RHEA:24004]
Step 2 of 3: methylcrotonoyl-CoA carboxylase (EC 6.4.1.4). Genes: MCCC2 (A0A673XDX3), ENSSTUG00000010087.1 (A0A673XQB0), si:ch211-198n5.11 (A0A674D9P4)
  3-methylbut-2-enoyl-CoA + hydrogencarbonate + ATP = 3-methyl-(2E)-glutaconyl-CoA + ADP + phosphate + H(+) [RHEA:13589]

Pathway: L-leucine degradation (amino-acid degradation) in Salmo trutta.
